Pyridoxamine anabolism

Organism: Coffea canephora
Source: Plant Reactome R-CCN-1119303

Inferred computationally, by protein orthology, from the curated rice pathway; names of forms and residue numbers follow that pathway's proteins.

Parent pathway: Cofactor biosyntheses

Steps:

(1) Pyridoxal kinase
Reaction: ATP + PXL → ADP + PXLP
Takes place in: cytosol
Enzyme or catalyst: GSCOC_T00040187001, pyridoxal kinase activity (EC 2.7.1.35)
Where:
  PXL = pyridoxal
  PXLP = pyridoxal 5'-phosphate(2-)

Members (1): GSCOC_T00040187001